7,8-dihydroneopterin triphosphate biosynthesis in Kribbella sandramycini

Class: Cofactor biosynthesis. Proteins placed by automatic annotation (unreviewed entries).

Sub-pathway: 7,8-dihydroneopterin triphosphate from GTP
Step 1 of 1: GTP cyclohydrolase I (EC 3.5.4.16). Genes: folE (HPO96_02350, A0A7Y4NYM7), folE (HPO96_20590, A0A7Y4P167)
  GTP + H2O = 7,8-dihydroneopterin 3'-triphosphate + formate + H(+) [RHEA:17473]
